Timm50
Organism: Mus musculus (translated from human by orthology)
Identifier: Q9D880
Protein name: Mitochondrial import inner membrane translocase subunit TIM50

Regulation collected from pathway and interaction resources:
1. Raf1 (RAF proto-oncogene serine/threonine-protein kinase) acts on Timm50 [HINT, HPRD, IntAct, Lit-BM-17, PhosphoPoint; PMID 12620389, 25852190, 37045861]
2. Map3k3 (Mitogen-activated protein kinase kinase kinase 3) acts on Timm50 [PhosphoPoint, SPIKE; PMID 14743216]
3. Ripk3 (Receptor-interacting serine/threonine-protein kinase 3) acts on Timm50 [PhosphoPoint, SPIKE; PMID 14743216]
4. Creb1 (Cyclic AMP-responsive element-binding protein 1) induces transcription of Timm50 [ExTRI, NTNU.Curated; PMID 21621504]
5. Ets1 (Protein C-ets-1) induces transcription of Timm50 [ExTRI, NTNU.Curated, PAZAR, DoRothEA confidence D; PMID 21621504]
6. Tp53 (Cellular tumor antigen p53) induces transcription of Timm50 [ExTRI, NTNU.Curated; PMID 21621504]
7. Binding partners, no direction known: Dnm1 [HPRD, SPIKE; PMID 16169070]; Pafah1b2 [HPRD, SPIKE; PMID 16169070]; Timm23 [HINT, HPRD; PMID 15044455, 23260140, 12437925]